A KEGG organism pathway
Organism: Laceyella sacchari (Prokaryotes > Bacteria > Bacilli > Laceyella)
The steps and any description are KEGG's general ones. This genome's genes are matched to them by orthology.

## Reactions
1-Acyl-sn-glycerol 3-phosphate => Phosphatidate. Phosphatidate + CoA <=> 1-Acyl-sn-glycerol 3-phosphate + Acyl-CoA (R02241, EC 2.3.1.51). Catalysed by 1-acyl-sn-glycerol-3-phosphate acyltransferase: C1X05_07390.
Glycerol => sn-Glycerol 3-phosphate. ATP + Glycerol <=> ADP + sn-Glycerol 3-phosphate (R00847, EC 2.7.1.30). Catalysed by glycerol kinase: glpK (C1X05_02035).
Acyl phosphate + sn-Glycerol 3-phosphate => 1-Acyl-sn-glycerol 3-phosphate. Acyl phosphate + sn-Glycerol 3-phosphate <=> 1-Acyl-sn-glycerol 3-phosphate + Orthophosphate (R12241, EC 2.3.1.275). Catalysed by acyl phosphate:glycerol-3-phosphate acyltransferase: plsY (C1X05_07420), C1X05_13975.
1,2-Diacyl-sn-glycerol => Phosphatidate. ATP + 1,2-Diacyl-sn-glycerol <=> ADP + Phosphatidate (R02240, EC 2.7.1.107). Catalysed by diacylglycerol kinase (ATP): C1X05_11955; diacylglycerol kinase (ATP): C1X05_14085, C1X05_13045.
1,2-Diacyl-sn-glycerol => 3-D-Glucosyl-1,2-diacylglycerol. UDP-glucose + 1,2-Diacyl-sn-glycerol <=> UDP + 3-D-Glucosyl-1,2-diacylglycerol (R02689, EC 2.4.1.315). Catalysed by processive 1,2-diacylglycerol beta-glucosyltransferase: C1X05_13405.
3-D-Glucosyl-1,2-diacylglycerol => Diglucosyldiacylglycerol. 3-D-Glucosyl-1,2-diacylglycerol + UDP-glucose <=> Diglucosyldiacylglycerol + UDP (R04377, EC 2.4.1.315). Catalysed by processive 1,2-diacylglycerol beta-glucosyltransferase: C1X05_13405.
D-Glyceraldehyde <=> D-Glycerate. D-Glyceraldehyde + NAD+ + H2O <=> D-Glycerate + NADH + H+ (R01752, EC 1.2.1.3). Catalysed by aldehyde dehydrogenase (NAD+): C1X05_12675, C1X05_01075.
D-Glycerate => 2-Phospho-D-glycerate. D-Glycerate + ATP <=> 2-Phospho-D-glycerate + ADP (R08572, EC 2.7.1.165). Catalysed by glycerate 2-kinase: C1X05_03300.
Acyl-[acyl-carrier protein] => Acyl phosphate. Acyl-[acyl-carrier protein] + Orthophosphate <=> Acyl phosphate + Acyl-carrier protein (R12240, EC 2.3.1.274). Catalysed by phosphate acyltransferase: C1X05_10875.

Name of this pathway: Glycerolipid metabolism - Laceyella sacchari
KEGG pathway lfb00561
Class: Metabolism > Lipid metabolism
